Purine nucleoside salvage in Aureibacillus halotolerans

Class: Purine metabolism. Proteins placed by automatic annotation (unreviewed entries).

Member: purine-nucleoside phosphorylase (EC 2.4.2.1). Genes: EV213_103185 (A0A4R6U761), EV213_103184 (A0A4R6UA95)
  a purine 2'-deoxy-D-ribonucleoside + phosphate = a purine nucleobase + 2-deoxy-alpha-D-ribose 1-phosphate [RHEA:36431]
